Organism: Arabidopsis thaliana
Source: MapMan bin assignment (MapMan store resource 532)

Component (1):
- AT5G14600 (S-adenosyl-L-methionine-dependent methyltransferases superfamily protein)

Component (1):
AT2G45730

MapMan bin: RNA processing > RNA modification > tRNA maturation > tRNA methylation > TRM6-TRM61 tRNA adenine-methyltransferase complex
Identifier: 16.2.4.12.1
Parent bin: RNA processing > RNA modification > tRNA maturation > tRNA methylation
Child terms with annotated genes: RNA processing > RNA modification > tRNA maturation > tRNA methylation > TRM6-TRM61 tRNA adenine-methyltransferase complex > component TRM61 (1); RNA processing > RNA modification > tRNA maturation > tRNA methylation > TRM6-TRM61 tRNA adenine-methyltransferase complex > component TRM6 (1)
